Prostaglandin biosynthesis in Piprites chloris

Class: Lipid metabolism. Proteins placed by automatic annotation (unreviewed entries).

Member. Genes: Ptgs2 (PIPCHL_R09227, A0A7L0INT5)
  (9Z,12Z)-octadecadienoate + AH2 + O2 = (9R)-hydroxy-(10E,12Z)-octadecadienoate + A + H2O [RHEA:75447]
  (9Z,12Z)-octadecadienoate + AH2 + O2 = (9S)-hydroxy-(10E,12Z)-octadecadienoate + A + H2O [RHEA:75459]
  (9Z,12Z)-octadecadienoate + AH2 + O2 = (13S)-hydroxy-(9Z,11E)-octadecadienoate + A + H2O [RHEA:75451]
  (9Z,12Z)-octadecadienoate + AH2 + O2 = (13R)-hydroxy-(9Z,11E)-octadecadienoate + A + H2O [RHEA:75455]
Member. Genes: Ptgs1 (PIPCHL_R04756, A0A7L0IW36)
  (9Z,12Z)-octadecadienoate + AH2 + O2 = (13S)-hydroxy-(9Z,11E)-octadecadienoate + A + H2O [RHEA:75451]
  (9Z,12Z)-octadecadienoate + AH2 + O2 = (13R)-hydroxy-(9Z,11E)-octadecadienoate + A + H2O [RHEA:75455]
  (9Z,12Z)-octadecadienoate + AH2 + O2 = (9S)-hydroxy-(10E,12Z)-octadecadienoate + A + H2O [RHEA:75459]
  (9Z,12Z)-octadecadienoate + AH2 + O2 = (9R)-hydroxy-(10E,12Z)-octadecadienoate + A + H2O [RHEA:75447]
